One subsystem of EMBL GEMs Sphingopyxis indica DS15, a genome-scale metabolic model of Sphingopyxis indica DS15: 32 reactions and 18 genes.
The model file names no subsystems; reactions are grouped by the subsystem or pathway that their identifiers have in BiGG, VMH, KEGG or MetaCyc, so a group may be only a fragment of its pathway.

reaction | equation | compartment | EC | gene rule | PMID
Acetaldehyde reversible transport | Acetaldehyde [extracellular space] <=> Acetaldehyde [cytosol] | several | - | none (spontaneous) | -
2 oxoglutarate reversible transport via symport | 2-Oxoglutarate [extracellular space] + H+ [extracellular space] <=> 2-Oxoglutarate [cytosol] + H+ [cytosol] | several | - | WP_089214395.1 | -
D arabinose reversible transport | D Arabinose [extracellular space] <=> D Arabinose [cytosol] | several | - | - | -
L arganine reversible transport via proton symport | L-Arginine [extracellular space] + H+ [extracellular space] => L-Arginine [cytosol] + H+ [cytosol] | several | - | WP_089216587.1 | -
Aspartate transport via proton symport (2 H) | L-Aspartate [extracellular space] + 2 H+ [extracellular space] => L-Aspartate [cytosol] + 2 H+ [cytosol] | several | - | WP_089215002.1 | -
Benzoate transport (diffusion) | Benzoate [extracellular space] <=> Benzoate [cytosol] | several | - | none (spontaneous) | -
Choline transport via proton symport | Choline [extracellular space] + H+ [extracellular space] <=> Choline [cytosol] + H+ [cytosol] | several | - | WP_089214694.1 | -
CO2 transporter via diffusion | CO2 [extracellular space] <=> CO2 [cytosol] | several | - | none (spontaneous) | -
Deoxyadenosine transport in via proton symport | Deoxyadenosine [extracellular space] + H+ [extracellular space] => Deoxyadenosine [cytosol] + H+ [cytosol] | several | - | WP_089216545.1 | -
Deoxycytidine transport in via proton symport | Deoxycytidine [extracellular space] + H+ [extracellular space] => Deoxycytidine [cytosol] + H+ [cytosol] | several | - | WP_089216545.1 | -
D lactate transport via proton symport | H+ [extracellular space] + D-Lactate [extracellular space] <=> H+ [cytosol] + D-Lactate [cytosol] | several | - | - | -
Deoxyuridine transport in via proton symport | Deoxyuridine [extracellular space] + H+ [extracellular space] => Deoxyuridine [cytosol] + H+ [cytosol] | several | - | WP_089216545.1 | -
Ethanolamine transport via diffusion  extracellular | Ethanolamine [extracellular space] <=> Ethanolamine [cytosol] | several | - | - | -
Fumarate transport via proton symport (2 H) | Fumarate [extracellular space] + 2 H+ [extracellular space] => Fumarate [cytosol] + 2 H+ [cytosol] | several | - | WP_089215002.1 | -
D-glucose transport in via proton symport | D-Glucose [extracellular space] + H+ [extracellular space] => D-Glucose [cytosol] + H+ [cytosol] | several | - | WP_089217560.1 | -
Glycerol transport via channel | Glycerol [cytosol] <=> Glycerol [extracellular space] | several | - | WP_089214734.1 | -
H2O transport via diffusion | H2O [extracellular space] <=> H2O [cytosol] | several | - | WP_089215436.1 (can also be spontaneous) | -
H2St | Hydrogen sulfide [extracellular space] <=> Hydrogen sulfide [cytosol] | several | - | none (spontaneous) | -
Potassium reversible transport  via proton symport | H+ [extracellular space] + Potassium [extracellular space] => H+ [cytosol] + Potassium [cytosol] | several | - | WP_089215698.1 or WP_089216127.1 | -
Lactose transport via proton symport | H+ [extracellular space] + Lactose [extracellular space] <=> H+ [cytosol] + Lactose [cytosol] | several | - | - | -
Malate transport via proton symport (2 H) | 2 H+ [extracellular space] + L-Malate [extracellular space] => 2 H+ [cytosol] + L-Malate [cytosol] | several | - | WP_089215002.1 | -
Melibiose transport in via symport | H+ [extracellular space] + Melibiose [extracellular space] => H+ [cytosol] + Melibiose [cytosol] | several | - | WP_089216737.1 | -
Sodium proton antiporter  HNA is 11 | Sodium [cytosol] + H+ [extracellular space] => H+ [cytosol] + Sodium [extracellular space] | several | - | WP_089215910.1 | -
Ammonia reversible transport | Ammonium [extracellular space] <=> Ammonium [cytosol] | several | - | none (spontaneous) | -
O2 transport  diffusion | O2 [extracellular space] <=> O2 [cytosol] | several | - | none (spontaneous) | -
Phosphate reversible transport via symport | H+ [extracellular space] + Phosphate [extracellular space] <=> H+ [cytosol] + Phosphate [cytosol] | several | - | WP_089214853.1 or WP_089215701.1 | -
L proline reversible transport via proton symport | H+ [extracellular space] + L-Proline [extracellular space] <=> H+ [cytosol] + L-Proline [cytosol] | several | - | WP_089214609.1 or WP_089214731.1 | -
Na+/Proline-L symporter | Sodium [extracellular space] + L-Proline [extracellular space] => Sodium [cytosol] + L-Proline [cytosol] | several | - | WP_089214609.1 | -
SO4t4 2 | 2 Sodium [extracellular space] + Sulfate [extracellular space] => 2 Sodium [cytosol] + Sulfate [cytosol] | several | - | WP_089217452.1 | -
Spermidine transport out via proton antiport | Spermidine [cytosol] + H+ [extracellular space] => H+ [cytosol] + Spermidine [extracellular space] | several | - | WP_089216690.1 | -
Succinate transport via proton symport (2 H) | 2 H+ [extracellular space] + Succinate [extracellular space] => 2 H+ [cytosol] + Succinate [cytosol] | several | - | WP_089215002.1 | -
Uridine transport in via proton symport | H+ [extracellular space] + Uridine [extracellular space] => H+ [cytosol] + Uridine [cytosol] | several | - | WP_089216545.1 | -

Subsystem: Transport, extracellular